Dimethylallyl diphosphate biosynthesis in Bacteroides reticulotermitis JCM 10512

Class: Isoprenoid biosynthesis. Proteins placed by automatic annotation (unreviewed entries).

Sub-pathway: dimethylallyl diphosphate from (2E)-4-hydroxy-3-methylbutenyl diphosphate
Step 1 of 1: 4-hydroxy-3-methylbut-2-enyl diphosphate reductase (EC 1.17.7.4). Genes: ispH (JCM10512_3386, W4UVN9)
  isopentenyl diphosphate + 2 oxidized [2Fe-2S]-[ferredoxin] + H2O = (2E)-4-hydroxy-3-methylbut-2-enyl diphosphate + 2 reduced [2Fe-2S]-[ferredoxin] + 2 H(+) [RHEA:24488]
  dimethylallyl diphosphate + 2 oxidized [2Fe-2S]-[ferredoxin] + H2O = (2E)-4-hydroxy-3-methylbut-2-enyl diphosphate + 2 reduced [2Fe-2S]-[ferredoxin] + 2 H(+) [RHEA:24825]
